5-phospho-alpha-D-ribose 1-diphosphate biosynthesis in Corynebacterium kroppenstedtii DSM 44385

Class: Metabolic intermediate biosynthesis. Proteins placed by automatic annotation (unreviewed entries).

Sub-pathway: 5-phospho-alpha-D-ribose 1-diphosphate from D-ribose 5-phosphate (route I)
Step 1 of 1: ribose-phosphate diphosphokinase (EC 2.7.6.1). Genes: prsA (ckrop_0545, C4LHL1)
  D-ribose 5-phosphate + ATP = 5-phospho-alpha-D-ribose 1-diphosphate + AMP + H(+) [RHEA:15609]
